IMP biosynthesis via de novo pathway in Echidnella lutea

Class: Purine metabolism. Proteins placed by automatic annotation (unreviewed entries).

Sub-pathway: IMP from 5-formamido-1-(5-phospho-D-ribosyl)imidazole-4-carboxamide
Step 1 of 1: IMP cyclohydrolase (EC 3.5.4.10); phosphoribosylaminoimidazolecarboxamide formyltransferase (EC 2.1.2.3). Genes: purH (SAMN05421640_0275, A0A239EQC2)
  IMP + H2O = 5-formamido-1-(5-phospho-D-ribosyl)imidazole-4-carboxamide [RHEA:18445]
  (6R)-10-formyltetrahydrofolate + 5-amino-1-(5-phospho-beta-D-ribosyl)imidazole-4-carboxamide = 5-formamido-1-(5-phospho-D-ribosyl)imidazole-4-carboxamide + (6S)-5,6,7,8-tetrahydrofolate [RHEA:22192]

Sub-pathway: N(1)-(5-phospho-D-ribosyl)glycinamide from 5-phospho-alpha-D-ribose 1-diphosphate
Step 2 of 2: phosphoribosylamine--glycine ligase (EC 6.3.4.13). Genes: purD (SAMN05421640_0732, A0A239FN35)
  5-phospho-beta-D-ribosylamine + glycine + ATP = N(1)-(5-phospho-beta-D-ribosyl)glycinamide + ADP + phosphate + H(+) [RHEA:17453]

Sub-pathway: N(2)-formyl-N(1)-(5-phospho-D-ribosyl)glycinamide from N(1)-(5-phospho-D-ribosyl)glycinamide (10-formyl THF route)
Step 1 of 1: phosphoribosylglycinamide formyltransferase 1 (EC 2.1.2.2). Genes: purN (SAMN05421640_0274, A0A239ES33)
  N(1)-(5-phospho-beta-D-ribosyl)glycinamide + (6R)-10-formyltetrahydrofolate = N(2)-formyl-N(1)-(5-phospho-beta-D-ribosyl)glycinamide + (6S)-5,6,7,8-tetrahydrofolate + H(+) [RHEA:15053]

Sub-pathway: 5-amino-1-(5-phospho-D-ribosyl)imidazole from N(2)-formyl-N(1)-(5-phospho-D-ribosyl)glycinamide
Step 2 of 2: phosphoribosylformylglycinamidine cyclo-ligase (EC 6.3.3.1). Genes: SAMN05421640_0628 (A0A239FDK4)
  2-formamido-N(1)-(5-O-phospho-beta-D-ribosyl)acetamidine + ATP = 5-amino-1-(5-phospho-beta-D-ribosyl)imidazole + ADP + phosphate + H(+) [RHEA:23032]

Sub-pathway: 5-amino-1-(5-phospho-D-ribosyl)imidazole-4-carboxylate from 5-amino-1-(5-phospho-D-ribosyl)imidazole (N5-CAIR route)
Step 1 of 2: 5-(carboxyamino)imidazole ribonucleotide synthase (EC 6.3.4.18). Genes: purK (SAMN05421640_1633, A0A239IEK7)
  5-amino-1-(5-phospho-beta-D-ribosyl)imidazole + hydrogencarbonate + ATP = 5-carboxyamino-1-(5-phospho-D-ribosyl)imidazole + ADP + phosphate + 2 H(+) [RHEA:19317]
Step 2 of 2: 5-(carboxyamino)imidazole ribonucleotide mutase (EC 5.4.99.18). Genes: purE (SAMN05421640_1634, A0A239IE99)
  5-carboxyamino-1-(5-phospho-D-ribosyl)imidazole + H(+) = 5-amino-1-(5-phospho-D-ribosyl)imidazole-4-carboxylate [RHEA:13193]

Sub-pathway: 5-amino-1-(5-phospho-D-ribosyl)imidazole-4-carboxamide from 5-amino-1-(5-phospho-D-ribosyl)imidazole-4-carboxylate
Step 1 of 2: phosphoribosylaminoimidazolesuccinocarboxamide synthase (EC 6.3.2.6). Genes: purC (SAMN05421640_2349, A0A239K3D8)
  5-amino-1-(5-phospho-D-ribosyl)imidazole-4-carboxylate + L-aspartate + ATP = (2S)-2-[5-amino-1-(5-phospho-beta-D-ribosyl)imidazole-4-carboxamido]succinate + ADP + phosphate + 2 H(+) [RHEA:22628]
Step 2 of 2: adenylosuccinate lyase (EC 4.3.2.2). Genes: SAMN05421640_2552 (A0A239KC41)
  N(6)-(1,2-dicarboxyethyl)-AMP = fumarate + AMP [RHEA:16853]
  (2S)-2-[5-amino-1-(5-phospho-beta-D-ribosyl)imidazole-4-carboxamido]succinate = 5-amino-1-(5-phospho-beta-D-ribosyl)imidazole-4-carboxamide + fumarate [RHEA:23920]
